Organism: Paenibacillus rhizophilus. Proteins placed by automatic annotation (unreviewed entries).

Sub-pathway: isopentenyl diphosphate from 1-deoxy-D-xylulose 5-phosphate
Step 1 of 6: 1-deoxy-D-xylulose-5-phosphate reductoisomerase (EC 1.1.1.267). Genes: dxr (EH198_01675, A0A3N9Q361)
  2-C-methyl-D-erythritol 4-phosphate + NADP(+) = 1-deoxy-D-xylulose 5-phosphate + NADPH + H(+) [RHEA:13717]
Step 3 of 6: 4-(cytidine 5'-diphospho)-2-C-methyl-D-erythritol kinase (EC 2.7.1.148). Genes: ispE (EH198_22240, A0A3N9NWZ4)
  4-CDP-2-C-methyl-D-erythritol + ATP = 4-CDP-2-C-methyl-D-erythritol 2-phosphate + ADP + H(+) [RHEA:18437]
Step 4 of 6: 2-C-methyl-D-erythritol 2,4-cyclodiphosphate synthase (EC 4.6.1.12); 2-C-methyl-D-erythritol 4-phosphate cytidylyltransferase (EC 2.7.7.60). Genes: ispDF (EH198_23505, A0A3N9NXI0)
  4-CDP-2-C-methyl-D-erythritol 2-phosphate = 2-C-methyl-D-erythritol 2,4-cyclic diphosphate + CMP [RHEA:23864]
  2-C-methyl-D-erythritol 4-phosphate + CTP + H(+) = 4-CDP-2-C-methyl-D-erythritol + diphosphate [RHEA:13429]
Step 5 of 6: (E)-4-hydroxy-3-methylbut-2-enyl-diphosphate synthase (flavodoxin) (EC 1.17.7.3). Genes: ispG (EH198_08720, A0A3N9P9T8)
  (2E)-4-hydroxy-3-methylbut-2-enyl diphosphate + oxidized [flavodoxin] + H2O + 2 H(+) = 2-C-methyl-D-erythritol 2,4-cyclic diphosphate + reduced [flavodoxin] [RHEA:43604]
Step 6 of 6: 4-hydroxy-3-methylbut-2-enyl diphosphate reductase (EC 1.17.7.4). Genes: ispH (EH198_06420, A0A3N9P8T5)
  dimethylallyl diphosphate + 2 oxidized [2Fe-2S]-[ferredoxin] + H2O = (2E)-4-hydroxy-3-methylbut-2-enyl diphosphate + 2 reduced [2Fe-2S]-[ferredoxin] + 2 H(+) [RHEA:24825]
  isopentenyl diphosphate + 2 oxidized [2Fe-2S]-[ferredoxin] + H2O = (2E)-4-hydroxy-3-methylbut-2-enyl diphosphate + 2 reduced [2Fe-2S]-[ferredoxin] + 2 H(+) [RHEA:24488]

Pathway: isopentenyl diphosphate biosynthesis via DXP pathway (isoprenoid biosynthesis) in Paenibacillus rhizophilus.
